Pathway: Glycine, serine and threonine metabolism - Prevotella jejuni
KEGG pathway pje00260
Organism: Prevotella jejuni (Prokaryotes > Bacteria > Bacteroidota > Prevotella)
Projected from a reference pathway through KEGG orthologs, so not all of it need apply to this organism.
Class: Metabolism > Amino acid metabolism

[Serine biosynthesis, glycerate-3P => serine (module M00020, complete in this genome)]
(1) 3-Phospho-D-glycerate <=> 3-Phosphonooxypyruvate. 3-Phospho-D-glycerate + NAD+ <=> 3-Phosphonooxypyruvate + NADH + H+ (R01513, EC 1.1.1.95). Catalysed by D-3-phosphoglycerate dehydrogenase / 2-oxoglutarate reductase: CRM71_10485.
(2) 3-Phosphonooxypyruvate <=> O-Phospho-L-serine. O-Phospho-L-serine + 2-Oxoglutarate <=> 3-Phosphonooxypyruvate + L-Glutamate (R04173, EC 2.6.1.52). Catalysed by phosphoserine aminotransferase: CRM71_10480.
(3) O-Phospho-L-serine => L-Serine. O-Phospho-L-serine + H2O <=> L-Serine + Orthophosphate (R00582, EC 3.1.3.3). Catalysed by phosphoserine phosphatase: serB (CRM71_04325).

[Glycine cleavage system (module M00621, complete in this genome)]
(1) Glycine + Lipoylprotein <=> [Protein]-S8-aminomethyldihydrolipoyllysine + CO2 (R03425, EC 1.4.4.2). Catalysed by glycine cleavage system P protein (glycine dehydrogenase) subunit 1: CRM71_10235; glycine cleavage system P protein (glycine dehydrogenase) subunit 2: CRM71_10230.
(2) [Protein]-S8-aminomethyldihydrolipoyllysine + Tetrahydrofolate <=> Dihydrolipoylprotein + 5,10-Methylenetetrahydrofolate + Ammonia (R04125, EC 2.1.2.10). Catalysed by glycine cleavage system T protein (aminomethyltransferase): gcvT (CRM71_10245).
(3) Dihydrolipoylprotein => Lipoylprotein. Dihydrolipoylprotein + NAD+ <=> Lipoylprotein + NADH + H+ (R03815, EC 1.8.1.4). Catalysed by dihydrolipoyl dehydrogenase: lpdA (CRM71_10225).
(4) From the substrate of step 2: Glycine + Tetrahydrofolate => Ammonia + 5,10-Methylenetetrahydrofolate. Glycine + Tetrahydrofolate + NAD+ <=> 5,10-Methylenetetrahydrofolate + Ammonia + CO2 + NADH + H+ (R01221, EC 1.4.1.27). Catalysed by glycine cleavage system P protein (glycine dehydrogenase) subunit 1: CRM71_10235; glycine cleavage system P protein (glycine dehydrogenase) subunit 2: CRM71_10230; dihydrolipoyl dehydrogenase: lpdA; glycine cleavage system T protein (aminomethyltransferase): gcvT; glycine cleavage system H protein: gcvH (CRM71_10240).

[Threonine biosynthesis, aspartate => homoserine => threonine (module M00018, partly present)]
(1) L-Aspartate => 4-Phospho-L-aspartate. ATP + L-Aspartate <=> ADP + 4-Phospho-L-aspartate (R00480, EC 2.7.2.4). Catalysed by aspartate kinase: CRM71_15370; bifunctional aspartokinase / homoserine dehydrogenase 1: CRM71_09660.
(2) 4-Phospho-L-aspartate => L-Aspartate 4-semialdehyde. L-Aspartate 4-semialdehyde + Orthophosphate + NADP+ <=> 4-Phospho-L-aspartate + NADPH + H+ (R02291, EC 1.2.1.11). Catalysed by aspartate-semialdehyde dehydrogenase: CRM71_06900.
(3) L-Aspartate 4-semialdehyde <=> L-Homoserine. L-Homoserine + NAD+ <=> L-Aspartate 4-semialdehyde + NADH + H+ (R01773, EC 1.1.1.3). Catalysed by bifunctional aspartokinase / homoserine dehydrogenase 1: CRM71_09660. Alternatively: L-Homoserine + NADP+ <=> L-Aspartate 4-semialdehyde + NADPH + H+ (R01775, EC 1.1.1.3). Catalysed by bifunctional aspartokinase / homoserine dehydrogenase 1: CRM71_09660.
(4) L-Homoserine => O-Phospho-L-homoserine. Reaction R01771. No gene is listed for this step.
(5) O-Phospho-L-homoserine => L-Threonine. Reaction R01466. No gene is listed for this step.

[Further reactions]
  Glycine <=> L-Serine. 5,10-Methylenetetrahydrofolate + Glycine + H2O <=> Tetrahydrofolate + L-Serine (R00945, EC 2.1.2.1). Catalysed by glycine hydroxymethyltransferase: glyA (CRM71_04240).
  L-Serine => Pyruvate. L-Serine <=> Pyruvate + Ammonia (R00220, EC 4.3.1.17). Catalysed by L-serine dehydratase: CRM71_03970.
  Glycine <=> L-2-Amino-3-oxobutanoic acid. Acetyl-CoA + Glycine <=> CoA + L-2-Amino-3-oxobutanoic acid (R00371, EC 2.3.1.29). Catalysed by glycine C-acetyltransferase: kbl (CRM71_07240).
  L-Allothreonine => L-2-Amino-3-oxobutanoic acid. L-Allothreonine + NADP+ <=> L-2-Amino-3-oxobutanoic acid + NADPH + H+ (R10851, EC 1.1.1.381). Catalysed by 3-hydroxy acid dehydrogenase / malonic semialdehyde reductase: CRM71_04055.
  L-Serine => Phosphatidylserine. CDP-diacylglycerol + L-Serine <=> CMP + Phosphatidylserine (R01800, EC 2.7.8.8). Catalysed by CDP-diacylglycerol---serine O-phosphatidyltransferase: pssA (CRM71_02400).
  L-Serine => L-Tryptophan. L-Serine + Indoleglycerol phosphate <=> L-Tryptophan + D-Glyceraldehyde 3-phosphate + H2O (R02722, EC 4.2.1.20). Catalysed by tryptophan synthase beta chain: CRM71_09950.
  D-Glycerate <=> Hydroxypyruvate. D-Glycerate + NAD+ <=> Hydroxypyruvate + NADH + H+ (R01388, EC 1.1.1.29). Catalysed by glycerate dehydrogenase: CRM71_13325.
  D-Glycerate => 2-Phospho-D-glycerate. D-Glycerate + ATP <=> 2-Phospho-D-glycerate + ADP (R08572, EC 2.7.1.165). Catalysed by glycerate 2-kinase: CRM71_04135.
  2-Phospho-D-glycerate <=> 3-Phospho-D-glycerate (R01518, EC 5.4.2.11, 5.4.2.12). Catalysed by 2,3-bisphosphoglycerate-independent phosphoglycerate mutase: CRM71_00875; 2,3-bisphosphoglycerate-dependent phosphoglycerate mutase: CRM71_12930.

[Modules complete in this genome]
  Serine biosynthesis, glycerate-3P => serine (M00020)
  Glycine cleavage system (M00621)
